7-cyano-7-deazaguanine biosynthesis in Crenobacter caeni

Class: Purine metabolism. Proteins placed by automatic annotation (unreviewed entries).

Member: 6-carboxytetrahydropterin synthase (EC 4.1.2.50). Genes: GZH52_05915 (A0A6B2KQK2)
  7,8-dihydroneopterin 3'-triphosphate + H2O = 6-carboxy-5,6,7,8-tetrahydropterin + triphosphate + acetaldehyde + 2 H(+) [RHEA:27966]
Member: 7-carboxy-7-deazaguanine synthase (EC 4.3.99.3). Genes: queE (GZH52_05920, A0A6B2KQ14)
  6-carboxy-5,6,7,8-tetrahydropterin + H(+) = 7-carboxy-7-carbaguanine + NH4(+) [RHEA:27974]
Member: 7-cyano-7-deazaguanine synthase (EC 6.3.4.20). Genes: queC (GZH52_05910, A0A6B2KQB5)
  7-carboxy-7-carbaguanine + NH4(+) + 2 ATP = 7-cyano-7-carbaguanine + 2 AMP + 2 diphosphate + 2 H(+) [RHEA:27982]
